Organism: Micractinium conductrix. Proteins placed by automatic annotation (unreviewed entries).

Sub-pathway: acetoacetyl-CoA from succinyl-CoA
Step 1 of 1: 3-oxoacid CoA-transferase (EC 2.8.3.5). Genes: C2E20_1774 (A0A2P6VL32)
  a 3-oxo acid + succinyl-CoA = a 3-oxoacyl-CoA + succinate [RHEA:24564]

Pathway: succinyl-CoA degradation (ketone metabolism) in Micractinium conductrix.
